C5-Branched dibasic acid metabolism - Methanosarcina horonobensis
KEGG pathway mhor00660
Organism: Methanosarcina horonobensis (Prokaryotes > Archaea > Methanobacteriota > Methanosarcina)
Genes are placed on KEGG's reference pathway by orthology. The organism may not use every step.
Class: Metabolism > Carbohydrate metabolism

## Isoleucine biosynthesis, pyruvate => 2-oxobutanoate (module M00535, complete in this genome)
1) Pyruvate => (R)-2-Methylmalate. Acetyl-CoA + Pyruvate + H2O <=> (R)-2-Methylmalate + CoA (R07399, EC 2.3.3.21). Catalysed by (R)-citramalate synthase: MSHOH_0752.
2) (R)-2-Methylmalate <=> 2-Methylmaleate. (R)-2-Methylmalate <=> 2-Methylmaleate + H2O (R03896, EC 4.2.1.35). Catalysed by 3-isopropylmalate/(R)-2-methylmalate dehydratase large subunit: MSHOH_2947; 3-isopropylmalate/(R)-2-methylmalate dehydratase small subunit: MSHOH_3918.
3) 2-Methylmaleate <=> D-erythro-3-Methylmalate. 2-Methylmaleate + H2O <=> D-erythro-3-Methylmalate (R03898, EC 4.2.1.35). Catalysed by 3-isopropylmalate/(R)-2-methylmalate dehydratase large subunit: MSHOH_2947; 3-isopropylmalate/(R)-2-methylmalate dehydratase small subunit: MSHOH_3918.
4) D-erythro-3-Methylmalate <=> 2-Oxobutanoate. 2-Oxobutanoate + CO2 + NADH + H+ <=> D-erythro-3-Methylmalate + NAD+ (R00994, EC 1.1.1.85). Catalysed by 3-isopropylmalate dehydrogenase: MSHOH_3919.

## Further reactions
  Pyruvate => (S)-2-Acetolactate. (S)-2-Acetolactate + CO2 <=> 2 Pyruvate (R00226, EC 2.2.1.6). Catalysed by acetolactate synthase I/II/III large subunit: MSHOH_0753, MSHOH_1858, MSHOH_2982; acetolactate synthase I/III small subunit: MSHOH_0754.
  (S)-2-Acetolactate => (R)-Acetoin. (S)-2-Acetolactate <=> (R)-Acetoin + CO2 (R02948, EC 4.1.1.5). Catalysed by acetolactate decarboxylase: MSHOH_0790.

## Compounds on the reference map, across all species
Pyruvate; Acetyl-CoA; L-Glutamate; 2-Oxoglutarate; Acetate; Glyoxylate; Propanoyl-CoA; 2-Oxobutanoate; cis-Aconitate; Itaconate; Itaconyl-CoA; 4-Methylene-L-glutamate; (R)-Acetoin; (3S)-Citramalyl-CoA; 4-Methylene-L-glutamine; Mesaconate; 2-Methylmaleate; trans-Aconitate; (R)-2-Methylmalate; (S)-2-Methylmalate; 2-Hydroxyglutarate; Propanoyl phosphate; L-threo-3-Methylaspartate; (S)-2-Acetolactate; L-erythro-3-Methylmalyl-CoA; 2-Methylfumaryl-CoA; L-threo-3-Methylmalate; Methyloxaloacetate; D-threo-3-Methylmalate; D-erythro-3-Methylmalate; Parapyruvate; 4-Hydroxy-4-methylglutamate; 4-Methylene-2-oxoglutarate; 4-Methyl-L-glutamate; 2-Hydroxyparaconate

## Modules complete in this genome
  Isoleucine biosynthesis, pyruvate => 2-oxobutanoate (M00535)

## Related pathways
  Glycolysis / Gluconeogenesis; Citrate cycle (TCA cycle); Alanine, aspartate and glutamate metabolism; Valine, leucine and isoleucine biosynthesis; Pyruvate metabolism; Propanoate metabolism; Nicotinate and nicotinamide metabolism
